Exchange and demand reactions in synthetic bacterium JCVI-Syn3A
Subsystem of sm08_JCVI-syn3A (BeeAnka/EFMlrs), a genome-scale metabolic model of synthetic bacterium JCVI-Syn3A. It holds 64 reactions.

Boundary reactions, cytosol, leaves the system: Biomass: total.
Boundary reactions, extracellular space, leaves the system: L-Lactate; Pyruvate; Acetate; CO2; H+; H2O; Acetaldehyde; Formate.
Boundary reactions, extracellular space, enters the system: Tetra-L-threonine; Tetra-L-tryptophan; Tetra-L-tyrosine; Tetra-L-valine; Tetra-L-serine; Tetra-L-methionine; Glycine; L-Alanine; L-Arginine; L-Asparagine; L-Aspartate; L-Cysteine; L-Glutamate; L-Glutamine; L-Histidine; L-Isoleucine; L-Leucine; L-Lysine; L-Methionine; L-Phenylalanine; L-Proline; L-Serine; L-Threonine; L-Tryptophan; L-Tyrosine; L-Valine; Deoxycytidine; fatty acid; 5-formyltetrahydrofolate; D-Glucose; Glycerol; Guanine; Nicotinate; Phosphate; O2; riboflavin; Uracil; Deoxyuridine; Thymidine; Adenosine; Deoxyadenosine; Guanosine; Deoxyguanosine; CoA; pyridoxal phosphate; thiamin diphosphate; cholesterol; triacylglycerol; Sodium; Potassium; Magnesium; Calcium; Chloride; spermine.
Boundary reactions, extracellular space, both ways: NH3.